# Predicted complex CCDC146-GNB3-GNGT1
Organism: Homo sapiens
Complex Portal accession: CPX-11727

Components:
GNB3 (Guanine nucleotide-binding protein G(I)/G(S)/G(T) subunit beta-3, UniProt P16520)
GNGT1 (Guanine nucleotide-binding protein G(T) subunit gamma-T1, UniProt P63211)
CCDC146 (Coiled-coil domain-containing protein 146, UniProt Q8IYE0)

hu.MAP: huMAP3_12474.1
Evidence: machine learning method evidence used in automatic assertion (ECO:0008004)